A KEGG organism pathway
Organism: Streptococcus chenjunshii (Prokaryotes > Bacteria > Bacilli > Streptococcus)
Genes are placed on KEGG's reference pathway by orthology. The organism may not use every step.
Only part of this genome's gene assignments is listed here.

[Interactions and regulation (reference wiring, genes placed by orthology)]
  D-Mannose is linked to the complex of DDV21_003200 [manZ]/DDV21_010490 [manZ] + DDV21_000875 [manY]/DDV21_003195 [manY]/DDV21_010485 [manY] + DDV21_003205 [manXa]/DDV21_010480 [manX] (relation type not given).
  The complex of DDV21_003200 [manZ]/DDV21_010490 [manZ] + DDV21_000875 [manY]/DDV21_003195 [manY]/DDV21_010485 [manY] + DDV21_003205 [manXa]/DDV21_010480 [manX] is linked to D-Mannose 6-phosphate (relation type not given).
  pfkB is linked to beta-D-Fructose 1,6-bisphosphate (relation type not given).
  Sorbose is linked to the complex of DDV21_000315 [sorB] + DDV21_000310 [sorF] (relation type not given).
  The complex of DDV21_000315 [sorB] + DDV21_000310 [sorF] is linked to Sorbose 1-phosphate (relation type not given).
  Sucrose is linked to DDV21_001240 [scrA]/DDV21_002410 [scrA] (relation type not given).
  DDV21_001240 [scrA]/DDV21_002410 [scrA] is linked to Sucrose 6-phosphate (relation type not given).
  Arbutin/Salicin is linked to DDV21_008375 [bglF] (relation type not given).
  DDV21_008375 [bglF] is linked to Arbutin 6-phosphate/Salicin 6-phosphate (relation type not given).
  alpha,alpha-Trehalose is linked to DDV21_001375 [treB] (relation type not given).
  DDV21_001375 [treB] is linked to alpha,alpha'-Trehalose 6-phosphate (relation type not given).
  D-Sorbitol is linked to the complex of DDV21_001520 [srlE] + DDV21_001445 [srlB]/DDV21_001525 [srlB] (relation type not given).
  The complex of DDV21_001520 [srlE] + DDV21_001445 [srlB]/DDV21_001525 [srlB] is linked to Sorbitol 6-phosphate (relation type not given).
  Ascorbate is linked to the complex of DDV21_009330 [ulaA]/DDV21_011120 [ulaA] + DDV21_011110 [ulaC] (relation type not given).
  The complex of DDV21_009330 [ulaA]/DDV21_011120 [ulaA] + DDV21_011110 [ulaC] is linked to L-Ascorbate 6-phosphate (relation type not given).
  Cellobiose/Chitobiose is linked to the complex of celB + DDV21_005795 [celA] + DDV21_005805 [celC] (relation type not given).
  The complex of celB + DDV21_005795 [celA] + DDV21_005805 [celC] is linked to N,N'-Diacetylchitobiose 6'-phosphate/6-Phospho-beta-D-glucosyl-(1,4)-D-glucose (relation type not given).

[Genes]
  pfkB (DDV21_007025): 1-phosphofructokinase [K00882; EC 2.7.1.56]
  DDV21_000895: PTS alpha-glucoside transporter subunit IIBC [K02750; EC 2.7.1.208, 2.7.1.-]
  DDV21_008375: PTS beta-glucoside transporter subunit EIIBCA [K02757; EC 2.7.1.-]
  DDV21_005805: PTS cellobiose transporter subunit IIA [K02759; EC 2.7.1.196, 2.7.1.205]
  DDV21_005795: PTS cellobiose transporter subunit IIB [K02760; EC 2.7.1.196, 2.7.1.205]
  celB (DDV21_002425): PTS cellobiose transporter subunit IIC [K02761]
  celB (DDV21_005815): PTS cellobiose transporter subunit IIC [K02761]
  DDV21_007020: PTS fructose transporter subunit IIC [K02770; EC 2.7.1.202]
  DDV21_001445: PTS sorbitol transporter subunit IIA [K02781; EC 2.7.1.198]
  DDV21_001525: PTS sorbitol transporter subunit IIA [K02781; EC 2.7.1.198]
  DDV21_001520: PTS sorbitol transporter subunit IIB [K02782; EC 2.7.1.198]
  DDV21_003205: PTS sugar transporter subunit IIA [K02793; EC 2.7.1.191]
  DDV21_010480: PTS mannose transporter subunit IIAB [K02794; EC 2.7.1.191]
  DDV21_000875: PTS sugar transporter subunit IIC [K02795]
  DDV21_003195: PTS mannose/fructose/sorbose/N-acetylgalactosamine transporter subunit IIC [K02795]
  DDV21_010485: PTS mannose/fructose/sorbose transporter subunit IIC [K02795]
  DDV21_003200: PTS system mannose/fructose/sorbose family transporter subunit IID [K02796]
  DDV21_010490: PTS mannose/fructose/sorbose transporter family subunit IID [K02796]
  DDV21_001240: PTS sugar transporter [K02810; EC 2.7.1.211]
  DDV21_002410: PTS beta-glucoside transporter subunit IIBCA [K02810; EC 2.7.1.211]
  DDV21_000310: PTS sugar transporter subunit IIA [K02812; EC 2.7.1.206]
  DDV21_000315: PTS fructose transporter subunit IIB [K02813; EC 2.7.1.206]
  DDV21_001375: PTS trehalose transporter subunit IIBC [K02819; EC 2.7.1.201]
  DDV21_011110: PTS ascorbate transporter subunit IIA [K02821; EC 2.7.1.194]
  DDV21_009330: PTS ascorbate transporter subunit IIC [K03475]
  DDV21_011120: PTS ascorbate transporter subunit IIC [K03475]
  ptsP (DDV21_004150): phosphoenolpyruvate-protein phosphotransferase (PTS system enzyme I) [K08483; EC 2.7.3.9]
  DDV21_001225: PTS glucose/maltose transporter subunit IIBCA [K20108; EC 2.7.1.208]

Name of this pathway: Phosphotransferase system (PTS) - Streptococcus chenjunshii
KEGG pathway schj02060
Class: Environmental Information Processing > Membrane transport
